One subsystem of AGORA2 Escherichia coli ERR2221222, a genome-scale metabolic model of Escherichia coli ERR2221222, version 2.01: 445 reactions (part 1 of 2).

- 1,5-Diaminopentane [extracellular space] <=> 1,5-Diaminopentane [periplasm]. 1,5-Diaminopentane diffusion extracellular to periplasm, no gene assigned.
- 1,5-Diaminopentane [cytosol] + H+ [periplasm] + L-lysine [periplasm] <=> 1,5-Diaminopentane [periplasm] + H+ [cytosol] + L-lysine [cytosol]. Lysine/Cadaverine antiporter, periplasmatic, no gene assigned.
- H+ [periplasm] + L-lysine [periplasm] <=> H+ [cytosol] + L-lysine [cytosol]. L-lysine reversible transport via proton symport, periplasmatic, no gene assigned.
- H+ [periplasm] + L-lysine [cytosol] => H+ [cytosol] + L-lysine [periplasm]. L-lysine transport out via proton antiport (cytoplasm to extracellular), periplasmatic, no gene assigned.
- L-lysine [extracellular space] <=> L-lysine [periplasm]. L-lysine diffusion extracellular to periplasm, no gene assigned.
- ATP [cytosol] + H2O [cytosol] + L-lysine [periplasm] => ADP [cytosol] + H+ [cytosol] + L-lysine [cytosol] + phosphate [cytosol]. L-lysine transport via ABC system, periplasmatic (EC 3.6.3.21), no gene assigned.
- 1,5-Diaminopentane [cytosol] => 1,5-Diaminopentane [periplasm]. 1,5-Diaminopentane (cadaverine) export, periplasmatic, no gene assigned.
- meso-2,6-Diaminoheptanedioate [extracellular space] <=> meso-2,6-Diaminoheptanedioate [periplasm]. meso-2,6-Diaminoheptanedioate diffusion extracellular to periplasm, no gene assigned.
- meso-2,6-Diaminoheptanedioate [periplasm] + H+ [periplasm] <=> meso-2,6-Diaminoheptanedioate [cytosol] + H+ [cytosol]. meso-2,6-Diaminoheptanedioate transport via proton symport, reversible, periplasmatic, no gene assigned.
- 2-Dehydro-3-deoxy-D-gluconate [extracellular space] <=> 2-Dehydro-3-deoxy-D-gluconate [periplasm]. 2-Dehydro-3-deoxy-D-gluconate diffusion extracellular to periplasm, no gene assigned.
- 2-Dehydro-3-deoxy-D-gluconate [periplasm] + H+ [periplasm] <=> 2-Dehydro-3-deoxy-D-gluconate [cytosol] + H+ [cytosol]. 2-dehydro-3-deoxy-D-gluconate transport via proton symport, reversible, periplasmatic, no gene assigned.
- 2-Hydroxyphenylacetate [extracellular space] <=> 2-Hydroxyphenylacetate [periplasm]. 2-Hydroxyphenylacetate diffusion extracellular to periplasm, no gene assigned.
- 2-Hydroxyphenylacetate [periplasm] + H+ [periplasm] <=> 2-Hydroxyphenylacetate [cytosol] + H+ [cytosol]. 2-Hydroxyphenylacetate transport in via proton symport reversible, periplasmatic, no gene assigned.
- 2-Oxobutanoate [extracellular space] <=> 2-Oxobutanoate [periplasm]. 2-Oxobutanoate diffusion extracellular to periplasm, no gene assigned.
- 2-Oxobutanoate [periplasm] + H+ [periplasm] <=> 2-Oxobutanoate [cytosol] + H+ [cytosol]. 2-Oxobutanoate transport via proton symport, reversible, periplasmatic, no gene assigned.
- 4-Aminobutanoate [extracellular space] <=> 4-Aminobutanoate [periplasm]. 4-Aminobutanoate diffusion extracellular to periplasm, no gene assigned.
- 4-Aminobutanoate [periplasm] + H+ [periplasm] => 4-Aminobutanoate [cytosol] + H+ [cytosol]. 4-aminobutyrate reversible transport in via proton symport, irreversible, periplasmatic, no gene assigned.
- 4-Aminobutanoate [cytosol] + L-glutamate [periplasm] <=> 4-Aminobutanoate [periplasm] + L-glutamate [cytosol]. 4-aminobutyrate/glutamate antiport, periplasmatic, no gene assigned.
- 4-Aminobenzoate [extracellular space] <=> 4-Aminobenzoate [periplasm]. 4-Aminobenzoate diffusion extracellular to periplasm, no gene assigned.
- 4-Aminobenzoate [periplasm] + H+ [periplasm] => 4-Aminobenzoate [cytosol] + H+ [cytosol]. 4-aminobenzoic acid transport via proton symport, periplasmatic, no gene assigned.
- 5-Methyltetrahydrofolate [extracellular space] <=> 5-Methyltetrahydrofolate [periplasm]. 5-Methyltetrahydrofolate diffusion extracellular to periplasm, no gene assigned.
- 7-Dehydrochenodeoxycholate [extracellular space] <=> 7-Dehydrochenodeoxycholate [periplasm]. 7-Dehydrochenodeoxycholate diffusion extracellular to periplasm, no gene assigned.
- 3alpha,12alpha-Dihydroxy-7-oxo-5beta-cholanate [extracellular space] <=> 3alpha,12alpha-Dihydroxy-7-oxo-5beta-cholanate [periplasm]. 3alpha,12alpha-Dihydroxy-7-oxo-5beta-cholanate diffusion extracellular to periplasm, no gene assigned.
- 3alpha,12alpha-Dihydroxy-7-oxo-5beta-cholanate [periplasm] + H+ [periplasm] <=> 3alpha,12alpha-Dihydroxy-7-oxo-5beta-cholanate [cytosol] + H+ [cytosol]. Bile acid transport, 7-Dehydrocholate, periplasmatic, no gene assigned.
- Acetoacetate [extracellular space] <=> Acetoacetate [periplasm]. acetoacetate diffusion extracellular to periplasm, no gene assigned.
- Acetoacetate [periplasm] + H+ [periplasm] <=> Acetoacetate [cytosol] + H+ [cytosol]. Acetoacetate Transport via Proton Symport, periplasmatic, no gene assigned.
- Acetaldehyde [extracellular space] <=> Acetaldehyde [periplasm]. acetaldehyde diffusion extracellular to periplasm, no gene assigned.
- Acetaldehyde [periplasm] <=> Acetaldehyde [cytosol]. Acetaldehyde Reversible Transport, periplasmatic, no gene assigned.
- N-acetyl-D-glucosamine [extracellular space] <=> N-acetyl-D-glucosamine [periplasm]. N-acetyl-D-glucosamine diffusion extracellular to periplasm, no gene assigned.
- N-acetyl-D-glucosamine [periplasm] + Phosphoenolpyruvate [cytosol] => N-acetyl-D-glucosamine 6-phosphate(2-) [cytosol] + Pyruvate [cytosol]. N-Acetyl-D-glucosamine transport via PEP:Pyr PTS, periplasmatic, no gene assigned.
- Acetate [extracellular space] <=> Acetate [periplasm]. acetate diffusion extracellular to periplasm, no gene assigned.
- Acetate [periplasm] <=> Acetate [cytosol]. acetate transporter, periplasmatic, no gene assigned.
- Adenosine [extracellular space] <=> Adenosine [periplasm]. Adenosine diffusion extracellular to periplasm, no gene assigned.
- Adenosine [periplasm] + H+ [periplasm] <=> Adenosine [cytosol] + H+ [cytosol]. Adenosine Transport Cnt3, periplasmatic, no gene assigned.
- Adenosylcobalamin [extracellular space] <=> Adenosylcobalamin [periplasm]. Adenosylcobalamin diffusion extracellular to periplasm, no gene assigned.
- Adenosylcobalamin [periplasm] + ATP [cytosol] + H2O [cytosol] => Adenosylcobalamin [cytosol] + ADP [cytosol] + H+ [cytosol] + phosphate [cytosol]. Adenosylcobalamin transport via ABC system, periplasmatic, no gene assigned.
- Adenosylcobalamin [cytosol] => Adenosylcobalamin [periplasm]. Release of B12 by SIMPle Diffusion, periplasmatic, no gene assigned.
- 2-Oxoglutarate [extracellular space] <=> 2-Oxoglutarate [periplasm]. 2-Oxoglutarate diffusion extracellular to periplasm, no gene assigned.
- 2-Oxoglutarate [periplasm] + H+ [periplasm] <=> 2-Oxoglutarate [cytosol] + H+ [cytosol]. 2-oxoglutarate reversible transport via symport, periplasmatic, no gene assigned.
- L-alanyl-L-aspartate [extracellular space] <=> L-alanyl-L-aspartate [periplasm]. L-alanyl-L-aspartate diffusion extracellular to periplasm, no gene assigned.
- L-alanyl-L-aspartate [periplasm] + ATP [cytosol] + H2O [cytosol] => ADP [cytosol] + L-alanyl-L-aspartate [cytosol] + H+ [cytosol] + phosphate [cytosol]. L-alanyl-L-aspartate transport via ABC system, periplasmatic, no gene assigned.
- L-alanyl-L-glutamine [extracellular space] <=> L-alanyl-L-glutamine [periplasm]. L-alanyl-L-glutamine diffusion extracellular to periplasm, no gene assigned.
- L-alanyl-L-glutamine [periplasm] + ATP [cytosol] + H2O [cytosol] => ADP [cytosol] + L-alanyl-L-glutamine [cytosol] + H+ [cytosol] + phosphate [cytosol]. L-alanyl-L-glutamine transport via ABC system, periplasmatic, no gene assigned.
- L-alanyl-L-glutamate [extracellular space] <=> L-alanyl-L-glutamate [periplasm]. L-alanyl-L-glutamate diffusion extracellular to periplasm, no gene assigned.
- L-alanyl-L-glutamate [periplasm] + ATP [cytosol] + H2O [cytosol] => ADP [cytosol] + L-alanyl-L-glutamate [cytosol] + H+ [cytosol] + phosphate [cytosol]. L-alanyl-L-glutamate transport via ABC system, periplasmatic, no gene assigned.
- L-alanylglycine [extracellular space] <=> L-alanylglycine [periplasm]. L-alanylglycine diffusion extracellular to periplasm, no gene assigned.
- L-alanylglycine [periplasm] + ATP [cytosol] + H2O [cytosol] => ADP [cytosol] + L-alanylglycine [cytosol] + H+ [cytosol] + phosphate [cytosol]. L-alanylglycine transport via ABC system, periplasmatic, no gene assigned.
- L-alanyl-L-histidine [extracellular space] <=> L-alanyl-L-histidine [periplasm]. L-alanyl-L-histidine diffusion extracellular to periplasm, no gene assigned.
- L-alanyl-L-histidine [periplasm] + ATP [cytosol] + H2O [cytosol] => ADP [cytosol] + L-alanyl-L-histidine [cytosol] + H+ [cytosol] + phosphate [cytosol]. L-alanyl-L-histidine transport via ABC system, periplasmatic, no gene assigned.
- L-alanyl-L-leucine [extracellular space] <=> L-alanyl-L-leucine [periplasm]. L-alanyl-L-leucine diffusion extracellular to periplasm, no gene assigned.
- L-alanyl-L-leucine [periplasm] + ATP [cytosol] + H2O [cytosol] => ADP [cytosol] + L-alanyl-L-leucine [cytosol] + H+ [cytosol] + phosphate [cytosol]. L-alanyl-L-leucine transport via ABC system, periplasmatic, no gene assigned.
- L-alanyl-L-threonine [extracellular space] <=> L-alanyl-L-threonine [periplasm]. L-alanyl-L-threonine diffusion extracellular to periplasm, no gene assigned.
- L-alanyl-L-threonine [periplasm] + ATP [cytosol] + H2O [cytosol] => ADP [cytosol] + L-alanyl-L-threonine [cytosol] + H+ [cytosol] + phosphate [cytosol]. L-alanyl-L-threonine transport via ABC system, periplasmatic, no gene assigned.
- D-alanine [extracellular space] <=> D-alanine [periplasm]. D-alanine diffusion extracellular to periplasm, no gene assigned.
- D-alanine [periplasm] + H+ [periplasm] => D-alanine [cytosol] + H+ [cytosol]. D-alanine transport in via proton symport (periplasm), no gene assigned.
- L-alanine [extracellular space] <=> L-alanine [periplasm]. L-alanine diffusion extracellular to periplasm, no gene assigned.
- L-alanine [periplasm] + H+ [periplasm] <=> L-alanine [cytosol] + H+ [cytosol]. L-Alanine Reversible Transport via Proton Symport, periplasmatic, no gene assigned.
- Allantoin [extracellular space] <=> Allantoin [periplasm]. Allantoin diffusion extracellular to periplasm, no gene assigned.
- Allantoin [periplasm] + H+ [periplasm] <=> Allantoin [cytosol] + H+ [cytosol]. Allatoin transport in via proton symport, periplasmatic, no gene assigned.
- L-arabinose [extracellular space] <=> L-arabinose [periplasm]. L-arabinose diffusion extracellular to periplasm, no gene assigned.
- L-arabinose [periplasm] + ATP [cytosol] + H2O [cytosol] => ADP [cytosol] + L-arabinose [cytosol] + H+ [cytosol] + phosphate [cytosol]. L-arabinose transport via ABC system, periplasmatic (EC 3.6.3.17), no gene assigned.
- Arbutin [extracellular space] <=> Arbutin [periplasm]. Arbutin diffusion extracellular to periplasm, no gene assigned.
- Arbutin [periplasm] + Phosphoenolpyruvate [cytosol] => Arbutin 6-phosphate [cytosol] + Pyruvate [cytosol]. arbutin transport via PEP:Pyr PTS, periplasmatic, no gene assigned.
- L-arginine [extracellular space] <=> L-arginine [periplasm]. L-arginine diffusion extracellular to periplasm, no gene assigned.
- L-arginine [periplasm] + ATP [cytosol] + H2O [cytosol] => ADP [cytosol] + L-arginine [cytosol] + H+ [cytosol] + phosphate [cytosol]. L-arginine transport via ABC system, periplasmatic (EC 3.6.3.21), no gene assigned.
- L-arginine [periplasm] + Ornithine [cytosol] <=> L-arginine [cytosol] + Ornithine [periplasm]. Y+Lat2 Utilized Transport, periplasmatic, no gene assigned.
- ATP [cytosol] + H2O [cytosol] + Ornithine [periplasm] => ADP [cytosol] + H+ [cytosol] + Ornithine [cytosol] + phosphate [cytosol]. ornithine transport via ABC system, periplasmatic (EC 3.6.3.21), no gene assigned.
- Ornithine [cytosol] + Putrescine [periplasm] <=> Ornithine [periplasm] + Putrescine [cytosol]. putrescine/ornithine antiporter, periplasmatic, no gene assigned.
- Ornithine [extracellular space] <=> Ornithine [periplasm]. Ornithine diffusion extracellular to periplasm, no gene assigned.
- Putrescine [cytosol] => Putrescine [periplasm]. putrescine excretion (cytosol to extracellular), periplasmatic, no gene assigned.
- ATP [cytosol] + H2O [cytosol] + Putrescine [periplasm] => ADP [cytosol] + H+ [cytosol] + phosphate [cytosol] + Putrescine [cytosol]. Putrescine-ABC transport, periplasmatic (EC 3.6.3.31), no gene assigned.
- H+ [periplasm] + Putrescine [periplasm] => H+ [cytosol] + Putrescine [cytosol]. putrescine transport in via proton symport, periplasmatic, no gene assigned.
- Putrescine [extracellular space] <=> Putrescine [periplasm]. Putrescine diffusion extracellular to periplasm, no gene assigned.
- L-asparagine [extracellular space] <=> L-asparagine [periplasm]. L-asparagine diffusion extracellular to periplasm, no gene assigned.
- L-asparagine [periplasm] + H+ [periplasm] <=> L-asparagine [cytosol] + H+ [cytosol]. L-asparagine reversible transport via proton symport, periplasmatic, no gene assigned.
- L-aspartate [extracellular space] <=> L-aspartate [periplasm]. L-aspartate diffusion extracellular to periplasm, no gene assigned.
- L-aspartate [periplasm] + ATP [cytosol] + H2O [cytosol] => ADP [cytosol] + L-aspartate [cytosol] + H+ [cytosol] + phosphate [cytosol]. L-aspartate transport via ABC system, periplasmatic (EC 3.6.3.21), no gene assigned.
- L-aspartate [periplasm] + 2 H+ [periplasm] => L-aspartate [cytosol] + 2 H+ [cytosol]. Aspartate transport via proton symport (2 H) irreversible, periplasmatic, no gene assigned.
- L-aspartate [periplasm] + 3 H+ [periplasm] => L-aspartate [cytosol] + 3 H+ [cytosol]. L-asparate transport via proton symport (3 H), periplasmatic, no gene assigned.
- Biotin [extracellular space] <=> Biotin [periplasm]. Biotin diffusion extracellular to periplasm, no gene assigned.
- Biotin [periplasm] <=> Biotin [cytosol]. Biotin uptake via permease (reversible), periplasmatic, no gene assigned.
- butanesulfonate [extracellular space] <=> butanesulfonate [periplasm]. butanesulfonate diffusion extracellular to periplasm, no gene assigned.
- ATP [cytosol] + butanesulfonate [periplasm] + H2O [cytosol] => ADP [cytosol] + butanesulfonate [cytosol] + H+ [cytosol] + phosphate [cytosol]. butanesulfonate transport via ABC system, periplasmatic, no gene assigned.
- Butyrate [extracellular space] <=> Butyrate [periplasm]. butyrate diffusion extracellular to periplasm, no gene assigned.
- Butyrate [periplasm] + H+ [periplasm] <=> Butyrate [cytosol] + H+ [cytosol]. Butyrate Transport via Proton Symport, Reversible, periplasmatic, no gene assigned.
- Benzamide [periplasm] + H+ [periplasm] <=> Benzamide [cytosol] + H+ [cytosol]. Benzamide transport via proton symport, periplasm, no gene assigned.
- benzoate [cytosol] => benzoate [periplasm]. beta-glucuronidase reaction product export Benzoate, periplasmatic, no gene assigned.
- benzoate [extracellular space] <=> benzoate [periplasm]. benzoate diffusion extracellular to periplasm, no gene assigned.
- chenodeoxycholate [extracellular space] <=> chenodeoxycholate [periplasm]. chenodeoxycholate diffusion extracellular to periplasm, no gene assigned.
- chenodeoxycholate [periplasm] + H+ [periplasm] <=> chenodeoxycholate [cytosol] + H+ [cytosol]. Bile acid transport, chenodeoxycholate, periplasmatic, no gene assigned.
- calcium(2+) [extracellular space] <=> calcium(2+) [periplasm]. calcium(2+) diffusion extracellular to periplasm (EC 3.6.3.8), no gene assigned.
- calcium(2+) [periplasm] + H+ [cytosol] => calcium(2+) [cytosol] + H+ [periplasm]. Calcium transport via proton antiport, irreversible, periplasmatic, no gene assigned.
- Cob(I)alamin [extracellular space] <=> Cob(I)alamin [periplasm]. Cob(I)alamin diffusion extracellular to periplasm, no gene assigned.
- ATP [cytosol] + Cob(I)alamin [periplasm] + H2O [cytosol] => ADP [cytosol] + Cob(I)alamin [cytosol] + H+ [cytosol] + phosphate [cytosol]. Cob(1)alamin transport via ABC system, periplasmatic (EC 3.6.3.33), no gene assigned.
- Cob(I)alamin [cytosol] => Cob(I)alamin [periplasm]. Cobalamin secretion, periplasmatic, no gene assigned.
- Cob(II)alamin [extracellular space] <=> Cob(II)alamin [periplasm]. Cob(II)alamin diffusion extracellular to periplasm, no gene assigned.
- ATP [cytosol] + Cob(II)alamin [periplasm] + H2O [cytosol] => ADP [cytosol] + Cob(II)alamin [cytosol] + H+ [cytosol] + phosphate [cytosol]. Cob(II)alamin transport via ABC system, periplasmatic, no gene assigned.
- ATP [cytosol] + Cadmium [cytosol] + H2O [cytosol] => ADP [cytosol] + Cadmium [periplasm] + H+ [cytosol] + phosphate [cytosol]. cadmium transport out via ABC system, periplasmatic, no gene assigned.
- Cadmium [extracellular space] <=> Cadmium [periplasm]. Cadmium diffusion extracellular to periplasm, no gene assigned.
- cellobiose [extracellular space] <=> cellobiose [periplasm]. cellobiose diffusion extracellular to periplasm, no gene assigned.
- cellobiose [periplasm] + Phosphoenolpyruvate [cytosol] => 6-Phospho-beta-D-glucosyl-(1,4)-D-glucose [cytosol] + Pyruvate [cytosol]. cellobiose transport via PEPPyr PTS, periplasmatic, no gene assigned.
- L-cysteinylglycine [extracellular space] <=> L-cysteinylglycine [periplasm]. L-cysteinylglycine diffusion extracellular to periplasm, no gene assigned.
- ATP [cytosol] + L-cysteinylglycine [periplasm] + H2O [cytosol] => ADP [cytosol] + L-cysteinylglycine [cytosol] + H+ [cytosol] + phosphate [cytosol]. L-cysteinylglycine transport via ABC system, periplasmatic, no gene assigned.
- Cholate [extracellular space] <=> Cholate [periplasm]. Cholate diffusion extracellular to periplasm, no gene assigned.
- Cholate [periplasm] + H+ [periplasm] <=> Cholate [cytosol] + H+ [cytosol]. Bile acid transport, cholate, periplasmatic, no gene assigned.
- Choline [extracellular space] <=> Choline [periplasm]. Choline diffusion extracellular to periplasm, no gene assigned.
- Choline [periplasm] + H+ [periplasm] <=> Choline [cytosol] + H+ [cytosol]. choline transport via proton symport, reversible, periplasmatic, no gene assigned.
- Citrate [extracellular space] <=> Citrate [periplasm]. Citrate diffusion extracellular to periplasm, no gene assigned.
- Citrate [periplasm] + Succinate [cytosol] <=> Citrate [cytosol] + Succinate [periplasm]. Citrate transport via succinate antiport, periplasmatic, no gene assigned.
- 2 H+ [periplasm] + Succinate [periplasm] => 2 H+ [cytosol] + Succinate [cytosol]. succinate transport via proton symport (2 H), periplasmatic, no gene assigned.
- 3 H+ [periplasm] + Succinate [periplasm] => 3 H+ [cytosol] + Succinate [cytosol]. Succintate transport via proton symport (3 H), periplasmatic, no gene assigned.
- Succinate [extracellular space] <=> Succinate [periplasm]. Succinate diffusion extracellular to periplasm, no gene assigned.
- ATP [cytosol] + 2 Citrate [periplasm] + Fe3+ [periplasm] + H2O [cytosol] => ADP [cytosol] + 2 Citrate [cytosol] + Fe3+ [cytosol] + H+ [cytosol] + phosphate [cytosol]. iron (III) dicitrate transport via ABC system, periplasmatic, no gene assigned.
- Chloride [extracellular space] <=> Chloride [periplasm]. Chloride diffusion extracellular to periplasm, no gene assigned.
- Chloride [periplasm] <=> Chloride [cytosol]. Major Facilitator(MFS) TCDB:2.A.1.14.6, periplasmatic, no gene assigned.
- CO2 [extracellular space] <=> CO2 [periplasm]. carbon dioxide diffusion extracellular to periplasm, no gene assigned.
- CO2 [periplasm] <=> CO2 [cytosol]. CO2 Transporter via Diffusion, periplasmatic, no gene assigned.
- Co2+ [extracellular space] <=> Co2+ [periplasm]. Co2+ diffusion extracellular to periplasm, no gene assigned.
- Co2+ [cytosol] <=> Co2+ [periplasm]. cobalt transport in/out via permease (no H+), periplasmatic, no gene assigned.
- L-Carnitine [extracellular space] <=> L-Carnitine [periplasm]. L-Carnitine diffusion extracellular to periplasm, no gene assigned.
- L-Carnitine [periplasm] + gamma-butyrobetaine [cytosol] <=> L-Carnitine [cytosol] + gamma-butyrobetaine [periplasm]. Carnitine/butyrobetaine antiporter, periplasmatic, no gene assigned.
- gamma-butyrobetaine [extracellular space] <=> gamma-butyrobetaine [periplasm]. gamma-butyrobetaine diffusion extracellular to periplasm, no gene assigned.
- cytosine [extracellular space] <=> cytosine [periplasm]. cytosine diffusion extracellular to periplasm, no gene assigned.
- cytosine [periplasm] + H+ [periplasm] => cytosine [cytosol] + H+ [cytosol]. cytosine transport in via proton symport, periplasmatic, no gene assigned.
- crotonobetaine [extracellular space] <=> crotonobetaine [periplasm]. crotonobetaine diffusion extracellular to periplasm, no gene assigned.
- crotonobetaine [cytosol] => crotonobetaine [periplasm]. Crotonobetaine transport, periplasmatic, no gene assigned.
- Cu2+ [extracellular space] <=> Cu2+ [periplasm]. Cu2+ diffusion extracellular to periplasm, no gene assigned.
- ATP [cytosol] + Cu2+ [periplasm] + H2O [cytosol] => ADP [cytosol] + Cu2+ [cytosol] + H+ [cytosol] + phosphate [cytosol]. Copper transport via ABC system, periplasmatic, no gene assigned.
- ATP [cytosol] + Cu2+ [cytosol] + H2O [cytosol] => ADP [cytosol] + Cu2+ [periplasm] + H+ [cytosol] + phosphate [cytosol]. Copper export via ATPase, periplasmatic, no gene assigned.
- Cytidine [extracellular space] <=> Cytidine [periplasm]. Cytidine diffusion extracellular to periplasm, no gene assigned.
- Cytidine [periplasm] + H+ [periplasm] <=> Cytidine [cytosol] + H+ [cytosol]. Cytidine Transport in via Proton Symport, Reversible, periplasmatic, no gene assigned.
- 2-deoxyadenosine [extracellular space] <=> 2-deoxyadenosine [periplasm]. 2-deoxyadenosine diffusion extracellular to periplasm, no gene assigned.
- 2-deoxyadenosine [periplasm] + H+ [periplasm] <=> 2-deoxyadenosine [cytosol] + H+ [cytosol]. deoxyadenosine transport in via proton symport reversible, periplasmatic, no gene assigned.
- Deoxycytidine [extracellular space] <=> Deoxycytidine [periplasm]. Deoxycytidine diffusion extracellular to periplasm, no gene assigned.
- Deoxycytidine [periplasm] + H+ [periplasm] <=> Deoxycytidine [cytosol] + H+ [cytosol]. deoxycytidine transport in via proton symport reversible, periplasmatic, no gene assigned.
- Deoxyguanosine [extracellular space] <=> Deoxyguanosine [periplasm]. Deoxyguanosine diffusion extracellular to periplasm, no gene assigned.
- Deoxyguanosine [periplasm] + H+ [periplasm] => Deoxyguanosine [cytosol] + H+ [cytosol]. deoxyguanosine transport in via proton symport, periplasmatic, no gene assigned.
- Deoxyinosine [extracellular space] <=> Deoxyinosine [periplasm]. Deoxyinosine diffusion extracellular to periplasm, no gene assigned.
- Deoxyinosine [periplasm] + H+ [periplasm] => Deoxyinosine [cytosol] + H+ [cytosol]. deoxyinosine transport in via proton symport, periplasmatic, no gene assigned.
- Dimethylamine [extracellular space] <=> Dimethylamine [periplasm]. Dimethylamine diffusion extracellular to periplasm, no gene assigned.
- Dimethylamine [periplasm] + H+ [periplasm] <=> Dimethylamine [cytosol] + H+ [cytosol]. Dimethylamine transport via proton symport, reversible, periplasmatic, no gene assigned.
- 2-deoxy-D-ribose [extracellular space] <=> 2-deoxy-D-ribose [periplasm]. 2-deoxy-D-ribose diffusion extracellular to periplasm, no gene assigned.
- ATP [cytosol] + 2-deoxy-D-ribose [periplasm] + H2O [cytosol] => ADP [cytosol] + 2-deoxy-D-ribose [cytosol] + H+ [cytosol] + phosphate [cytosol]. Deoxyribose transport via ABC system, periplasmatic, no gene assigned.
- Deoxyuridine [extracellular space] <=> Deoxyuridine [periplasm]. Deoxyuridine diffusion extracellular to periplasm, no gene assigned.
- Deoxyuridine [periplasm] + H+ [periplasm] => Deoxyuridine [cytosol] + H+ [cytosol]. deoxyuridine transport in via proton symport, periplasmatic, no gene assigned.
- Ethanolamine [extracellular space] <=> Ethanolamine [periplasm]. etha[c] diffusion extracellular to periplasm, no gene assigned.
- Ethanolamine [periplasm] + H+ [periplasm] => Ethanolamine [cytosol] + H+ [cytosol]. Ethanolamine transport in via proton symport, periplasmatic, no gene assigned.
- ethanesulfonate [extracellular space] <=> ethanesulfonate [periplasm]. ethanesulfonate diffusion extracellular to periplasm, no gene assigned.
- ATP [cytosol] + ethanesulfonate [periplasm] + H2O [cytosol] => ADP [cytosol] + ethanesulfonate [cytosol] + H+ [cytosol] + phosphate [cytosol]. ethanesulfonate transport via ABC system, periplasmatic, no gene assigned.
- Ethanol [extracellular space] <=> Ethanol [periplasm]. ethanol diffusion extracellular to periplasm, no gene assigned.
- Ethanol [periplasm] + H+ [periplasm] <=> Ethanol [cytosol] + H+ [cytosol]. ethanol reversible transport via proton symport, periplasmatic, no gene assigned.
- formaldehyde [extracellular space] <=> formaldehyde [periplasm]. formaldehyde diffusion extracellular to periplasm, no gene assigned.
- formaldehyde [periplasm] <=> formaldehyde [cytosol]. Free Diffusion, periplasmatic, no gene assigned.
- Fe2+ [extracellular space] <=> Fe2+ [periplasm]. Fe2+ diffusion extracellular to periplasm, no gene assigned.
- ATP [cytosol] + Fe2+ [periplasm] + H2O [cytosol] => ADP [cytosol] + Fe2+ [cytosol] + H+ [cytosol] + phosphate [cytosol]. iron (II) transport via ABC system, periplasmatic, no gene assigned.
- Fe3+ [extracellular space] <=> Fe3+ [periplasm]. Fe3+ diffusion extracellular to periplasm, no gene assigned.
- ATP [cytosol] + Fe3+ [periplasm] + H2O [cytosol] => ADP [cytosol] + Fe3+ [cytosol] + H+ [cytosol] + phosphate [cytosol]. iron (III) transport via ABC system, periplasmatic (EC 3.6.3.30), no gene assigned.
- Fe3+ [periplasm] => Fe3+ [cytosol]. iron III transport, periplasmatic, no gene assigned.
- Ferrichrome [extracellular space] <=> Ferrichrome [periplasm]. Ferrichrome diffusion extracellular to periplasm, no gene assigned.
- ATP [cytosol] + Ferrichrome [periplasm] + H2O [cytosol] => ADP [cytosol] + Ferrichrome [cytosol] + H+ [cytosol] + phosphate [cytosol]. Ferrichrome transport via ABC module, periplasmatic (EC 3.6.3.34), no gene assigned.
- Folate [cytosol] => Folate [periplasm]. Folate secretion, periplasmatic, no gene assigned.
- Folate [extracellular space] <=> Folate [periplasm]. Folate diffusion extracellular to periplasm, no gene assigned.
- Formate [extracellular space] <=> Formate [periplasm]. Formate diffusion extracellular to periplasm, no gene assigned.
- Formate [periplasm] + H+ [periplasm] <=> Formate [cytosol] + H+ [cytosol]. formate transport in via proton symport, periplasmatic, no gene assigned.
- D-Fructuronate [extracellular space] <=> D-Fructuronate [periplasm]. D-Fructuronate diffusion extracellular to periplasm, no gene assigned.
- D-Fructuronate [periplasm] + H+ [periplasm] <=> D-Fructuronate [cytosol] + H+ [cytosol]. D-fructuronate transport via proton symport, reversible, periplasmatic, no gene assigned.
- D-Fructose [extracellular space] <=> D-Fructose [periplasm]. D-Fructose diffusion extracellular to periplasm, no gene assigned.
- D-Fructose [periplasm] + Phosphoenolpyruvate [cytosol] => D-Fructose 1-phosphate [cytosol] + Pyruvate [cytosol]. D-fructose transport via PEP:Pyr PTS, periplasmatic, no gene assigned.
- L-Fucose 1-phosphate [extracellular space] <=> L-Fucose 1-phosphate [periplasm]. L-Fucose 1-phosphate diffusion extracellular to periplasm, no gene assigned.
- L-Fucose 1-phosphate [periplasm] + 2 phosphate [cytosol] <=> L-Fucose 1-phosphate [cytosol] + 2 phosphate [periplasm]. Fucose 1-phosphate transport via phosphate antiport, periplasmatic, no gene assigned.
- Fumarate [extracellular space] <=> Fumarate [periplasm]. Fumarate diffusion extracellular to periplasm, no gene assigned.
- Fumarate [periplasm] + 2 H+ [periplasm] => Fumarate [cytosol] + 2 H+ [cytosol]. Fumarate transport via proton symport (2 H), periplasmatic, no gene assigned.
- Fumarate [cytosol] <=> Fumarate [periplasm]. Fumarate transport via diffusion, periplasmatic, no gene assigned.
- Fumarate [periplasm] + H+ [periplasm] => Fumarate [cytosol] + H+ [cytosol]. fumarate irreversible transport via symport, periplasmatic, no gene assigned.
- D-Glucose 6-phosphate [extracellular space] <=> D-Glucose 6-phosphate [periplasm]. D-Glucose 6-phosphate diffusion extracellular to periplasm, no gene assigned.
- D-Glucose 6-phosphate [periplasm] + 2 phosphate [cytosol] => D-Glucose 6-phosphate [cytosol] + 2 phosphate [periplasm]. Glucose-6-phosphate transport via phosphate antiport, periplasmatic, no gene assigned.
- D-Galactonate [extracellular space] <=> D-Galactonate [periplasm]. D-Galactonate diffusion extracellular to periplasm, no gene assigned.
- D-Galactonate [periplasm] + H+ [periplasm] <=> D-Galactonate [cytosol] + H+ [cytosol]. D-galactonate transport via proton symport, reversible, periplasmatic, no gene assigned.
- D-Galactarate [extracellular space] <=> D-Galactarate [periplasm]. D-Galactarate diffusion extracellular to periplasm, no gene assigned.
- D-Galactarate [periplasm] + H+ [periplasm] <=> D-Galactarate [cytosol] + H+ [cytosol]. galactarate transport in via proton symport, periplasmatic, no gene assigned.
- galactitol [extracellular space] <=> galactitol [periplasm]. galactitol diffusion extracellular to periplasm, no gene assigned.
- galactitol [periplasm] + Phosphoenolpyruvate [cytosol] => Galactitol 1-phosphate [cytosol] + Pyruvate [cytosol]. Galactitol transport via PEP:Pyr PTS, periplasmatic, no gene assigned.
- D-Galacturonate [cytosol] + H+ [cytosol] <=> D-Galacturonate [periplasm] + H+ [periplasm]. galacturonate transport in via proton symport, periplasmatic, no gene assigned.
- D-Galacturonate [extracellular space] <=> D-Galacturonate [periplasm]. D-Galacturonate diffusion extracellular to periplasm, no gene assigned.
- D-Galactose [extracellular space] <=> D-Galactose [periplasm]. D-Galactose diffusion extracellular to periplasm, no gene assigned.
- ATP [cytosol] + D-Galactose [periplasm] + H2O [cytosol] => ADP [cytosol] + D-Galactose [cytosol] + H+ [cytosol] + phosphate [cytosol]. D-galactose transport via ABC system, periplasmatic (EC 3.6.3.17), no gene assigned.
- D-Galactose [periplasm] + 2 H+ [periplasm] <=> D-Galactose [cytosol] + 2 H+ [cytosol]. D-Galactose Transport via Proton Symport, periplasmatic, no gene assigned.
- D-Glucosamine [extracellular space] <=> D-Glucosamine [periplasm]. D-Glucosamine diffusion extracellular to periplasm, no gene assigned.
- D-Glucosamine [periplasm] + Phosphoenolpyruvate [cytosol] => D-Glucosamine 6-phosphate [cytosol] + Pyruvate [cytosol]. D-glucosamine transport via PEP:Pyr PTS, periplasmatic, no gene assigned.
- gamma-butyrobetaine [cytosol] => gamma-butyrobetaine [periplasm]. gamma-butyrobetaine transport, periplasmatic, no gene assigned.
- D-gluconate [extracellular space] <=> D-gluconate [periplasm]. D-gluconate diffusion extracellular to periplasm, no gene assigned.
- D-gluconate [periplasm] + H+ [periplasm] <=> D-gluconate [cytosol] + H+ [cytosol]. D-gluconate transport via proton symport, reversible, periplasmatic, no gene assigned.
- D-glucarate(2-) [extracellular space] <=> D-glucarate(2-) [periplasm]. D-glucarate(2-) diffusion extracellular to periplasm, no gene assigned.
- D-glucarate(2-) [periplasm] + H+ [periplasm] <=> D-glucarate(2-) [cytosol] + H+ [cytosol]. glucarate transport in via proton symport, periplasmatic, no gene assigned.
- D-glucuronate [extracellular space] <=> D-glucuronate [periplasm]. D-glucuronate diffusion extracellular to periplasm, no gene assigned.
- D-glucuronate [periplasm] + H+ [periplasm] <=> D-glucuronate [cytosol] + H+ [cytosol]. glucuronate transport in via proton symport, periplasmatic, no gene assigned.
- D-glucose [extracellular space] <=> D-glucose [periplasm]. D-glucose diffusion extracellular to periplasm, no gene assigned.
- ATP [cytosol] + D-glucose [periplasm] + H2O [cytosol] => ADP [cytosol] + D-glucose [cytosol] + H+ [cytosol] + phosphate [cytosol]. D-glucose transport via ABC system, periplasmatic (EC 3.6.3.17), no gene assigned.
- D-glucose [periplasm] + Phosphoenolpyruvate [cytosol] => D-Glucose 6-phosphate [cytosol] + Pyruvate [cytosol]. D-glucose transport via PEP:Pyr PTS, periplasmatic, no gene assigned.
- L-glutamine [extracellular space] <=> L-glutamine [periplasm]. L-glutamine diffusion extracellular to periplasm, no gene assigned.
- ATP [cytosol] + L-glutamine [periplasm] + H2O [cytosol] => ADP [cytosol] + L-glutamine [cytosol] + H+ [cytosol] + phosphate [cytosol]. L-glutamine transport via ABC system, periplasmatic (EC 3.6.3.21), no gene assigned.
- L-glutamine [periplasm] + H+ [periplasm] <=> L-glutamine [cytosol] + H+ [cytosol]. L-glutamine reversible transport via proton symport, periplasmatic, no gene assigned.
- L-glutamate [extracellular space] <=> L-glutamate [periplasm]. L-glutamate diffusion extracellular to periplasm, no gene assigned.
- ATP [cytosol] + L-glutamate [periplasm] + H2O [cytosol] => ADP [cytosol] + L-glutamate [cytosol] + H+ [cytosol] + phosphate [cytosol]. L-glutamate transport via ABC system, periplasmatic (EC 3.6.3.21), no gene assigned.
- L-glutamate [periplasm] + H+ [periplasm] => L-glutamate [cytosol] + H+ [cytosol]. L-glutamate transport in via proton symport, periplasmatic, no gene assigned.
- L-glutamate [periplasm] + Sodium [periplasm] => L-glutamate [cytosol] + Sodium [cytosol]. Major Facilitator (Mfs) Tcdb:2.A.18.6.3, periplasmatic, no gene assigned.
- Glycyl-L-asparagine [extracellular space] <=> Glycyl-L-asparagine [periplasm]. Glycyl-L-asparagine diffusion extracellular to periplasm, no gene assigned.
- ATP [cytosol] + Glycyl-L-asparagine [periplasm] + H2O [cytosol] => ADP [cytosol] + Glycyl-L-asparagine [cytosol] + H+ [cytosol] + phosphate [cytosol]. Glycyl-L-asparagine transport via ABC system, periplasmatic, no gene assigned.
- Glycyl-L-aspartate [extracellular space] <=> Glycyl-L-aspartate [periplasm]. Glycyl-L-aspartate diffusion extracellular to periplasm, no gene assigned.
- ATP [cytosol] + Glycyl-L-aspartate [periplasm] + H2O [cytosol] => ADP [cytosol] + Glycyl-L-aspartate [cytosol] + H+ [cytosol] + phosphate [cytosol]. Glycyl-L-aspartate transport via ABC system, periplasmatic, no gene assigned.
- glycine betaine [extracellular space] <=> glycine betaine [periplasm]. glycine betaine diffusion extracellular to periplasm, no gene assigned.
- ATP [cytosol] + glycine betaine [periplasm] + H2O [cytosol] => ADP [cytosol] + glycine betaine [cytosol] + H+ [cytosol] + phosphate [cytosol]. Glycine betaine transport via ABC system, periplasmatic, no gene assigned.
- glycine betaine [periplasm] + H+ [periplasm] <=> glycine betaine [cytosol] + H+ [cytosol]. Glycine betaine transport via proton symport, reversible, periplasmatic, no gene assigned.
- Glycerol 3-phosphate [extracellular space] <=> Glycerol 3-phosphate [periplasm]. Glycerol 3-phosphate diffusion extracellular to periplasm, no gene assigned.
- ATP [cytosol] + Glycerol 3-phosphate [periplasm] + H2O [cytosol] => ADP [cytosol] + Glycerol 3-phosphate [cytosol] + H+ [cytosol] + phosphate [cytosol]. sn-Glycerol 3-phosphate transport via ABC system, periplasmatic (EC 3.6.3.20), no gene assigned.
- Glycerol 3-phosphate [periplasm] + H+ [periplasm] => Glycerol 3-phosphate [cytosol] + H+ [cytosol]. glycerol-3-phosphate transport in via proton symport irreversible, periplasmatic, no gene assigned.
- glycolate [extracellular space] <=> glycolate [periplasm]. glycolate diffusion extracellular to periplasm, no gene assigned.
- glycolate [periplasm] + H+ [periplasm] <=> glycolate [cytosol] + H+ [cytosol]. glycolate transport via proton symport, reversible, periplasmatic, no gene assigned.
- Gly-Cys [extracellular space] <=> Gly-Cys [periplasm]. Gly-Cys diffusion extracellular to periplasm, no gene assigned.
- ATP [cytosol] + Gly-Cys [periplasm] + H2O [cytosol] => ADP [cytosol] + Gly-Cys [cytosol] + H+ [cytosol] + phosphate [cytosol]. Gly-Cys ABC transporter, periplasmatic, no gene assigned.
- Glycerol [extracellular space] <=> Glycerol [periplasm]. Glycerol diffusion extracellular to periplasm, no gene assigned.

Subsystem: Transport, periplasmatic